Dimethylallyl diphosphate biosynthesis in Metabacillus indicus

Class: Isoprenoid biosynthesis. Proteins placed by automatic annotation (unreviewed entries).

Sub-pathway: dimethylallyl diphosphate from (2E)-4-hydroxy-3-methylbutenyl diphosphate
Step 1 of 1: 4-hydroxy-3-methylbut-2-enyl diphosphate reductase (EC 1.17.7.4). Genes: ispH (GS18_0211475, A0A084GWM1)
  dimethylallyl diphosphate + 2 oxidized [2Fe-2S]-[ferredoxin] + H2O = (2E)-4-hydroxy-3-methylbut-2-enyl diphosphate + 2 reduced [2Fe-2S]-[ferredoxin] + 2 H(+) [RHEA:24825]
  isopentenyl diphosphate + 2 oxidized [2Fe-2S]-[ferredoxin] + H2O = (2E)-4-hydroxy-3-methylbut-2-enyl diphosphate + 2 reduced [2Fe-2S]-[ferredoxin] + 2 H(+) [RHEA:24488]
